Pyridoxal 5'-phosphate salvage in Tepidimonas fonticaldi

Class: Cofactor metabolism. Proteins placed by automatic annotation (unreviewed entries).

Sub-pathway: pyridoxal 5'-phosphate from pyridoxine 5'-phosphate
Step 1 of 1: pyridoxal 5'-phosphate synthase (EC 1.4.3.5). Genes: pdxH (A9O67_11850, A0A1A6DYM2)
  pyridoxine 5'-phosphate + O2 = pyridoxal 5'-phosphate + H2O2 [RHEA:15149]
  pyridoxamine 5'-phosphate + O2 + H2O = pyridoxal 5'-phosphate + H2O2 + NH4(+) [RHEA:15817]
